One subsystem of Gut microbiome atlas model msp_1142, a genome-scale metabolic model of unclassified Atopobiaceae (metagenomic species pangenome msp_1142): 39 reactions.
The model file names no subsystems; reactions are grouped by the subsystem or pathway that their identifiers have in BiGG, VMH, KEGG or MetaCyc, so a group may be only a fragment of its pathway.

- H2O + ATP → ADP + Phosphate + H+ in the cytosol. ATP phosphohydrolase (protein-secreting) (EC 3.6.1.3, 3.6.1.5, 3.6.1.8, 3.6.1.15, 3.6.3.1, 3.6.3.2, 3.6.3.3, 3.6.3.4, 3.6.3.5, 3.6.3.6, 3.6.3.7, 3.6.3.8, 3.6.3.9, 3.6.3.10, 3.6.3.11, 3.6.3.12, 3.6.3.14, 3.6.3.15, 3.6.3.16, 3.6.3.17, 3.6.3.18, 3.6.3.19, 3.6.3.20, 3.6.3.21, 3.6.3.22, 3.6.3.23, 3.6.3.24, 3.6.3.25, 3.6.3.26, 3.6.3.27, 3.6.3.28, 3.6.3.29, 3.6.3.30, 3.6.3.31, 3.6.3.32, 3.6.3.33, 3.6.3.34, 3.6.3.35, 3.6.3.36, 3.6.3.37, 3.6.3.38, 3.6.3.39, 3.6.3.40, 3.6.3.41, 3.6.3.42, 3.6.3.43, 3.6.3.44, 3.6.3.46, 3.6.3.47, 3.6.3.48, 3.6.3.49, 3.6.3.50, 3.6.3.51, 3.6.3.52, 3.6.3.53, 3.6.4.1, 3.6.4.2, 3.6.4.3, 3.6.4.4, 3.6.4.5, 3.6.4.6, 3.6.4.7, 3.6.4.8, 3.6.4.9, 3.6.4.10, 3.6.4.11, 3.6.1.-), no gene assigned.
- ATP → PPi + cAMP in the cytosol. ATP pyrophosphate-lyase (cyclizing) (EC 4.6.1.1), no gene assigned.
- ATP + AMP ⇌ 2 ADP in the cytosol. ATP:AMP phosphotransferase (EC 2.7.4.3), no gene assigned.
- ATP + CO2 + NH3 ⇌ ADP + H+ + Carbamoylphosphate in the cytosol. ATP:carbamate phosphotransferase (EC 2.7.2.2), no gene assigned.
- H2O + AMP ⇌ ribose-5-phosphate + Adenine in the cytosol. AMP phosphoribohydrolase (EC 3.2.2.4), no gene assigned.
- PRPP + Adenine → PPi + AMP in the cytosol. AMP:pyrophosphate phosphoribosyltransferase (EC 2.4.2.7, 2.4.2.8), no gene assigned.
- Phosphate + H+ + Deoxyadenosine ⇌ Adenine + deoxyribose-1-phosphate in the cytosol. Deoxyadenosine:orthophosphate ribosyltransferase (EC 2.4.2.1, 2.4.2.4), no gene assigned.
- Phosphate + H+ + Deoxyguanosine ⇌ Guanine + deoxyribose-1-phosphate in the cytosol. Deoxyguanosine:orthophosphate ribosyltransferase (EC 2.4.2.1, 2.4.2.4), no gene assigned.
- PRPP + Guanine → PPi + GMP in the cytosol. GMP:pyrophosphate phosphoribosyltransferase (EC 2.4.2.7, 2.4.2.8, 2.4.2.22), no gene assigned.
- ATP + GMP ⇌ ADP + GDP in the cytosol. ATP:(d)GMP phosphotransferase (EC 2.7.4.8), no gene assigned.
- ATP + NH3 + XMP ⇌ PPi + AMP + H+ + GMP in the cytosol. Xanthosine-5'-phosphate:ammonia ligase (AMP-forming) (EC 6.3.4.1, 6.3.5.2), no gene assigned.
- H2O + H+ + Guanine → NH3 + XAN in the cytosol. Guanine aminohydrolase (EC 3.5.4.3), no gene assigned.
- H2O + NAD + HYXN ⇌ NADH + H+ + XAN in the cytosol. Xanthine:NAD+ oxidoreductase (EC 1.17.1.4, 1.1.1.204), no gene assigned.
- H2O + NAD + XAN → NADH + H+ + Urate in the cytosol. xanthine:NAD+ oxidoreductase (EC 1.17.1.4, 1.1.1.204), no gene assigned.
- PRPP + XAN → PPi + XMP in the cytosol. XMP:pyrophosphate phosphoribosyltransferase (EC 2.4.2.22, 2.4.2.8), no gene assigned.
- H2O + NAD + IMP ⇌ NADH + H+ + XMP in the cytosol. IMP:NAD+ oxidoreductase (EC 1.1.1.205), no gene assigned.
- H2O + ATP + L-Glutamine + XMP → PPi + AMP + L-Glutamate + H+ + GMP in the cytosol. Xanthosine-5'-phosphate:L-glutamine amido-ligase (AMP-forming) (EC 6.3.5.2), no gene assigned.
- Phosphate + H+ + Guanosine ⇌ Guanine + Ribose 1-phosphate in the cytosol. guanosine:orthophosphate ribosyltransferase (EC 2.4.2.1, 2.4.2.15), no gene assigned.
- ATP + GTP → AMP + Guanosine 5'-triphosphate,3'-diphosphate in the cytosol. ATP:GTP 3'-pyrophosphotransferase (EC 2.7.6.5), no gene assigned.
- GDP + Phosphoenolpyruvate → Pyruvate + GTP in the cytosol. GTP:pyruvate O2-phosphotransferase (EC 2.7.1.40), no gene assigned.
- GTP → PPi + cGMP in the cytosol. GTP pyrophosphate-lyase (cyclizing) (EC 4.6.1.1, 4.6.1.2), no gene assigned.
- H2O + ADPribose → AMP + ribose-5-phosphate in the cytosol. ADPribose ribophosphohydrolase (EC 3.6.1.13), no gene assigned.
- H2O + L-Glutamine + PRPP → PPi + L-Glutamate + 5-Phosphoribosylamine in the cytosol. 5-Phosphoribosylamine:pyrophosphate phosphoribosyltransferase (EC 2.4.2.14), no gene assigned.
- ATP + Glycine + 5-Phosphoribosylamine → ADP + Phosphate + H+ + GAR in the cytosol. 5-Phospho-D-ribosylamine:glycine ligase (ADP-forming) (EC 6.3.4.13), no gene assigned.
- 10-Formyltetrahydrofolate + GAR → H+ + Tetrahydrofolate + N-Formyl-GAR in the cytosol. 10-Formyltetrahydrofolate:5'-phosphoribosylglycinamide (EC 2.1.2.2), no gene assigned.
- H2O + ATP + L-Glutamine + N-Formyl-GAR → ADP + Phosphate + L-Glutamate + H+ + 5'-Phosphoribosylformylglycinamidine in the cytosol. 5'-Phosphoribosylformylglycinamide:L-glutamine amido-ligase (EC 6.3.5.3), no gene assigned.
- ATP + 5'-Phosphoribosylformylglycinamidine ⇌ ADP + Phosphate + H+ + AIR in the cytosol. 2-(Formamido)-N1-(5-phosphoribosyl)acetamidine cyclo-ligase (EC 6.3.3.1), no gene assigned.
- PRPP + HYXN → PPi + IMP in the cytosol. IMP:pyrophosphate phosphoribosyltransferase (EC 2.4.2.8), no gene assigned.
- H2O + IMP ⇌ FAICAR in the cytosol. IMP 1,2-hydrolase (decyclizing) (EC 3.5.4.10), no gene assigned.
- GTP + L-Aspartate + IMP ⇌ Phosphate + GDP + 2 H+ + Adenylosuccinate in the cytosol. IMP:L-aspartate ligase (GDP-forming) (EC 6.3.4.4), no gene assigned.
- Adenylosuccinate ⇌ AMP + Fumarate in the cytosol. N6-(1,2-Dicarboxyethyl)AMP AMP-lyase (EC 4.3.2.2), no gene assigned.
- SAICAR ⇌ Fumarate + AICAR in the cytosol. 1-(5'-Phosphoribosyl)-5-amino-4-(N-succinocarboxamide)-imidazole (EC 4.3.2.2), no gene assigned.
- 10-Formyltetrahydrofolate + AICAR → Tetrahydrofolate + FAICAR in the cytosol. 10-Formyltetrahydrofolate:5'-phosphoribosyl-5-amino-4- (EC 2.1.2.3), no gene assigned.
- H+ + Deoxyguanosine + Triphosphate → H2O + dGTP in the cytosol. dGTP triphosphohydrolase (EC 3.1.5.1), no gene assigned.
- ATP + dGMP ⇌ ADP + dGDP in the cytosol. ATP:(d)GMP phosphotransferase (EC 2.7.4.12, 2.7.4.8), no gene assigned.
- Phosphoenolpyruvate + dGDP → Pyruvate + dGTP in the cytosol. dATP:pyruvate O2-phosphotransferase (EC 2.7.1.40), no gene assigned.
- ATP + L-Aspartate + 5'-Phosphoribosyl-4-carboxy-5-aminoimidazole → ADP + Phosphate + 2 H+ + SAICAR in the cytosol. 1-(5-Phosphoribosyl)-5-amino-4-carboxyimidazole:L-aspartate ligase (EC 6.3.2.6), no gene assigned.
- 5'-Phosphoribosyl-4-carboxy-5-aminoimidazole → H+ + 5-phosphoribosyl-5-carboxyaminoimidazole in the cytosol. 5-carboxyamino-1-(5-phospho-D-ribosyl)imidazole carboxymutase (EC 5.4.99.18), no gene assigned.
- GTP + trdrd → H2O + dGTP + trdox in the cytosol. Ribonucleotide reductase: GTP (EC 1.17.4.2), no gene assigned.

Subsystem: Purine metabolism